Organism: Brassica rapa ssp. Pekinensis
Source: ChinesecabbageCyc enzyme list, placed on PMN pathways by enzyme name (computationally predicted pathway/genome database)

Reactions in order:
1. ATP + dCMP => ADP + dCDP (EC 2.7.4.25, 2.7.4.14, 2.7.4.13)
   enzyme: dCMP kinase, encoded by BRAA09G005670.3.5C, BRAA06G034600.3.5C, BRAA02G043010.3.5C
2. ATP + dCDP => ADP + dCTP (EC 2.7.4.6)
   no enzyme is linked to this step in the database
3. ATP + dTMP => ADP + dTDP (EC 2.7.4.12, 2.7.4.13, 2.7.4.9)
   enzyme: dTMP kinase, encoded by BRAA10G017380.3.5C, BRAA06G004880.3.5C
4. ATP + dTDP => ADP + dTTP (EC 2.7.4.6)
   no enzyme is linked to this step in the database

Genes (5): BRAA09G005670.3.5C, BRAA06G034600.3.5C, BRAA02G043010.3.5C, BRAA10G017380.3.5C, BRAA06G004880.3.5C

Pathway name: pyrimidine deoxyribonucleotide phosphorylation

Identifier: PWY-7197
Pathway class: Metabolic Clusters; Pyrimidine Nucleotide Salvage
Part of: superpathway of pyrimidine deoxyribonucleoside salvage
Evidence in the reference record: experimental

Summary (from the reference record of this pathway):
General Background Deoxyribonucleotides are synthesised de novo at the diphosphate level through reduction of the 2’-hydroxyl group of the corresponding ribonucleotides (see pyrimidine deoxyribonucleotides de novo biosynthesis I). This reduction is mediated by the key enzyme ribonucleoside-diphosphate reductase. The de novo synthesis of ribonucleotides is very expensive, and organisms have adapted to salvage potential precursors from their environment. Since nucleotides can not be imported into the cell due to the negative charge of the phosphate groups, salvage is limited to free bases and nucleosides. Salvage is very important for many types of organisms and cells. It has been shown that in quiescent or terminally differentiated mammalian cells, resting in the G0 phase, ribonucleotide reductase is not produced due to a block during transcription and the cells rely on salvage for deoxyribonucleotides for DNA repair [PMID 3044582, 1696835]. Similarly, the salvage pathway is the sole provider of deoxyribonucleotides to be used in DNA repair or mitochondrial DNA replication in G1 cells. Studies with the plant Arabidopsis thaliana showed that uracil salvage is necessary for early development [PMID 19563437] and that uridine salvage plays a crucial role in photoassimilate allocation and partioning [PMID 21828290]. The deoxyribonucleosides enter through the cell membrane by facilitated diffusion via a low affinity, high capacity, non-concentrative nucleoside carrier protein with a wide specificity, possessed by almost all animal cells [PMID 3048401]. The next step in the salvage pathway is the phosphorylation of the nucleosides to monophosphates. Once phosphorylation occurs, the nucleotides are trapped intracellularly due to their negative charge. About This Pathway As shown in the pathway pyrimidine deoxyribonucleosides salvage, the deoxyribonucleosides are imported into the cell and phosphorylated by deoxyribonucleoside kinases at the 5' position. The monophosphates are then phosphorylated further to form the triphosphates that are required for DNA synthesis, as described in this pathway. dTMP is phosphorylated to the diphosphate form by a specific dTMP kinase (EC 2.7.4.9), while dCMP is phosphorylated in eukaryotes by the bifunctional UMP/CMP kinase (EC 2.7.4.14) and in prokaryotes by a dedicated (d)CMP kinase (EC 2.7.4.25). Both diphosphates, dUDP and dCDP, are phosphorylated to the triphosphate forms by the broad-substrate range nucleoside-diphosphate kinase (EC 2.7.4.6).
